A KEGG organism pathway
Organism: Mycolicibacterium vanbaalenii (Prokaryotes > Bacteria > Actinomycetota > Mycolicibacterium)
Projected from a reference pathway through KEGG orthologs, so not all of it need apply to this organism.

[Reaction sequence 1]
1) 3-Phospho-D-glycerate => 3-Phosphonooxypyruvate. 3-Phospho-D-glycerate + NAD+ <=> 3-Phosphonooxypyruvate + NADH + H+ (R01513, EC 1.1.1.95). Catalysed by D-3-phosphoglycerate dehydrogenase / 2-oxoglutarate reductase: Mvan_2128.
2) 3-Phosphonooxypyruvate => O-Phospho-L-serine. O-Phospho-L-serine + 2-Oxoglutarate <=> 3-Phosphonooxypyruvate + L-Glutamate (R04173, EC 2.6.1.52). Catalysed by phosphoserine aminotransferase: Mvan_5033.
3) O-Phospho-L-serine => L-Serine. O-Phospho-L-serine + H2O <=> L-Serine + Orthophosphate (R00582, EC 3.1.3.3). Catalysed by phosphoserine phosphatase: Mvan_2083.

[Reaction sequence 2]
1) 5-Amino-6-(1-D-ribitylamino)uracil => 5-Amino-5-(4-hydroxybenzyl)-6-(D-ribitylimino)-5,6-dihydrouracil. 5-Amino-6-(1-D-ribitylamino)uracil + L-Tyrosine + S-Adenosyl-L-methionine <=> 5-Amino-5-(4-hydroxybenzyl)-6-(D-ribitylimino)-5,6-dihydrouracil + Iminoglycine + L-Methionine + 5'-Deoxyadenosine (R12161, EC 2.5.1.147). Catalysed by FO synthase: Mvan_4533.
2) 5-Amino-5-(4-hydroxybenzyl)-6-(D-ribitylimino)-5,6-dihydrouracil => 7,8-Didemethyl-8-hydroxy-5-deazariboflavin. 5-Amino-5-(4-hydroxybenzyl)-6-(D-ribitylimino)-5,6-dihydrouracil + S-Adenosyl-L-methionine <=> 7,8-Didemethyl-8-hydroxy-5-deazariboflavin + Ammonia + L-Methionine + 5'-Deoxyadenosine (R12162, EC 4.3.1.32). Catalysed by FO synthase: Mvan_4533.
3) New starting compound: (2S)-2-Phospholactate => (2S)-Lactyl-2-diphospho-5'-guanosine. (2S)-2-Phospholactate + GTP <=> (2S)-Lactyl-2-diphospho-5'-guanosine + Diphosphate (R09397, EC 2.7.7.68). Catalysed by 2-phospho-L-lactate/phosphoenolpyruvate guanylyltransferase: Mvan_2140.
4) (2S)-Lactyl-2-diphospho-5'-guanosine + 7,8-Didemethyl-8-hydroxy-5-deazariboflavin => Coenzyme F420-0. 7,8-Didemethyl-8-hydroxy-5-deazariboflavin + (2S)-Lactyl-2-diphospho-5'-guanosine <=> Coenzyme F420-0 + GMP (R09398, EC 2.7.8.28). Catalysed by LPPG:FO 2-phospho-L-lactate transferase: Mvan_1733.
5) Coenzyme F420-0 => Coenzyme F420-1. Coenzyme F420-0 + GTP + L-Glutamate <=> Coenzyme F420-1 + GDP + Orthophosphate (R09399, EC 6.3.2.31). Catalysed by dehydro coenzyme F420 reductase / coenzyme F420-0:L-glutamate ligase / coenzyme F420-1:gamma-L-glutamate ligase: Mvan_1732.
6) Coenzyme F420-1 => Coenzyme F420. Coenzyme F420-1 + GTP + L-Glutamate <=> Coenzyme F420 + GDP + Orthophosphate (R09400, EC 6.3.2.34). Catalysed by dehydro coenzyme F420 reductase / coenzyme F420-0:L-glutamate ligase / coenzyme F420-1:gamma-L-glutamate ligase: Mvan_1732.

[Reaction sequence 3 (genes listed for only part of it)]
1) D-Ribulose 5-phosphate + Formaldehyde => D-arabino-Hex-3-ulose 6-phosphate. Reaction R05338. No gene is listed for this step.
2) D-arabino-Hex-3-ulose 6-phosphate => D-Fructose 6-phosphate. Reaction R05339. No gene is listed for this step.
3) D-Fructose 6-phosphate => D-Fructose 1,6-bisphosphate. ATP + D-Fructose 6-phosphate <=> ADP + D-Fructose 1,6-bisphosphate (R00756, EC 2.7.1.11). Catalysed by 6-phosphofructokinase 2: Mvan_4105, Mvan_1394; ATP-dependent phosphofructokinase / diphosphate-dependent phosphofructokinase: Mvan_2116.
4) D-Fructose 1,6-bisphosphate <=> D-Glyceraldehyde 3-phosphate. D-Fructose 1,6-bisphosphate <=> Glycerone phosphate + D-Glyceraldehyde 3-phosphate (R01068, EC 4.1.2.13). Catalysed by fructose-bisphosphate aldolase, class I: Mvan_3341; fructose-bisphosphate aldolase, class II: Mvan_0670.

[Further reactions]
  Glycine => L-Serine. 5,10-Methylenetetrahydrofolate + Glycine + H2O <=> Tetrahydrofolate + L-Serine (R00945, EC 2.1.2.1). Catalysed by glycine hydroxymethyltransferase: Mvan_4656.
  2-Phospho-D-glycerate <=> Phosphoenolpyruvate. 2-Phospho-D-glycerate <=> Phosphoenolpyruvate + H2O (R00658, EC 4.2.1.11). Catalysed by enolase 1/2/3: Mvan_4771.
  Phosphoenolpyruvate => Oxaloacetate. Orthophosphate + Oxaloacetate <=> H2O + Phosphoenolpyruvate + CO2 (R00345, EC 4.1.1.31). Catalysed by phosphoenolpyruvate carboxylase: Mvan_2707.
  Oxaloacetate => (S)-Malate. (S)-Malate + NAD+ <=> Oxaloacetate + NADH + H+ (R00342, EC 1.1.1.37). Catalysed by malate dehydrogenase: Mvan_3067.
  5,10-Methylenetetrahydromethanopterin => 5-Methyl-5,6,7,8-tetrahydromethanopterin. 5,10-Methylenetetrahydromethanopterin + Reduced coenzyme F420 <=> 5-Methyl-5,6,7,8-tetrahydromethanopterin + Coenzyme F420 (R04464, EC 1.5.98.2). Catalysed by 5,10-methylenetetrahydromethanopterin reductase: Mvan_0261, Mvan_4259.
  Acetate <=> Acetyl phosphate. ATP + Acetate <=> ADP + Acetyl phosphate (R00315, EC 2.7.2.1). Catalysed by acetate kinase: Mvan_0701.
  Acetyl phosphate <=> Acetyl-CoA. Acetyl-CoA + Orthophosphate <=> CoA + Acetyl phosphate (R00230, EC 2.3.1.8). Catalysed by phosphate acetyltransferase: Mvan_0700.
  Acetate <=> Acetyl-CoA. ATP + Acetate + CoA <=> AMP + Diphosphate + Acetyl-CoA (R00235, EC 6.2.1.1). Catalysed by acetyl-CoA synthetase: Mvan_5425, Mvan_1407, Mvan_1564.
  (2R)-3-Sulfolactate => 3-Sulfopyruvate. (2R)-3-Sulfolactate + NAD+ <=> 3-Sulfopyruvate + NADH + H+ (R07136, EC 1.1.1.37). Catalysed by malate dehydrogenase: Mvan_3067.
  D-Fructose 1,6-bisphosphate => D-Fructose 6-phosphate. D-Fructose 1,6-bisphosphate + H2O <=> D-Fructose 6-phosphate + Orthophosphate (R00762, EC 3.1.3.11). Catalysed by fructose-1,6-bisphosphatase II: Mvan_4648.
  L-Serine => 5,10-Methylenetetrahydromethanopterin. L-Serine + 5,6,7,8-Tetrahydromethanopterin <=> 5,10-Methylenetetrahydromethanopterin + Glycine + H2O (R09099, EC 2.1.2.1). Catalysed by glycine hydroxymethyltransferase: Mvan_4656.
  2-Phospho-D-glycerate <=> 3-Phospho-D-glycerate (R01518, EC 5.4.2.11). Catalysed by 2,3-bisphosphoglycerate-dependent phosphoglycerate mutase: Mvan_0829.
  Phosphoenolpyruvate => Enolpyruvoyl-2-diphospho-5'-guanosine. Phosphoenolpyruvate + GTP <=> Enolpyruvoyl-2-diphospho-5'-guanosine + Diphosphate (R12646, EC 2.7.7.105). Catalysed by 2-phospho-L-lactate/phosphoenolpyruvate guanylyltransferase: Mvan_2140.
  Enolpyruvoyl-2-diphospho-5'-guanosine + 7,8-Didemethyl-8-hydroxy-5-deazariboflavin => Dehydro coenzyme F420-0. Enolpyruvoyl-2-diphospho-5'-guanosine + 7,8-Didemethyl-8-hydroxy-5-deazariboflavin <=> GMP + Dehydro coenzyme F420-0 (R12648, EC 2.7.8.28). Catalysed by LPPG:FO 2-phospho-L-lactate transferase: Mvan_1733.
  Dehydro coenzyme F420-0 => Coenzyme F420-0. Coenzyme F420-0 + FMN <=> Dehydro coenzyme F420-0 + Reduced FMN (R12720, EC 1.3.8.17). Catalysed by dehydro coenzyme F420 reductase / coenzyme F420-0:L-glutamate ligase / coenzyme F420-1:gamma-L-glutamate ligase: Mvan_1732.
  Formate => CO2. Formate + NAD+ <=> H+ + CO2 + NADH (R00519, EC 1.17.1.9). Catalysed by formate dehydrogenase: Mvan_4442.
  Pyruvate => Phosphoenolpyruvate. ATP + Pyruvate + H2O <=> AMP + Phosphoenolpyruvate + Orthophosphate (R00199, EC 2.7.9.2). Catalysed by pyruvate, water dikinase: Mvan_4106.
  Formaldehyde => Formate + Methanol. 2 Formaldehyde + H2O <=> Formate + Methanol (R00614, EC 1.2.98.1). Catalysed by formaldehyde dismutase / methanol dehydrogenase: Mvan_5479.
  S-(Hydroxymethyl)glutathione => S-Formylglutathione. S-(Hydroxymethyl)glutathione + NAD+ <=> S-Formylglutathione + NADH + H+ (R06983, EC 1.1.1.284). Catalysed by S-(hydroxymethyl)glutathione dehydrogenase / alcohol dehydrogenase: Mvan_5164.
  Methylamine => N-Methyl-L-glutamate. Methylamine + L-Glutamate <=> Ammonia + N-Methyl-L-glutamate (R01586, EC 2.1.1.21). Catalysed by methylamine---glutamate N-methyltransferase subunit A: Mvan_5510; methylamine---glutamate N-methyltransferase subunit B: Mvan_5511; methylamine---glutamate N-methyltransferase subunit C: Mvan_5512.
  Trimethylamine => Trimethylamine N-oxide. Trimethylamine + NADPH + H+ + Oxygen <=> Trimethylamine N-oxide + NADP+ + H2O (R05623, EC 1.14.13.148). Catalysed by trimethylamine monooxygenase: Mvan_1201.

[Compounds on the reference map, across all species]
CO2; Pyruvate; Acetyl-CoA; Acetate; Oxaloacetate; Glycine; Glyoxylate; Formate; L-Serine; Formaldehyde; Phosphoenolpyruvate; L-Tyrosine; D-Fructose 6-phosphate; Tetrahydrofolate; Glycerone phosphate; D-Glyceraldehyde 3-phosphate; Methanol; 5,10-Methylenetetrahydrofolate; (S)-Malate; Hydroxypyruvate; Glycerone; 3-Phospho-D-glycerate; D-Ribulose 5-phosphate; Methylamine; Acetyl phosphate; D-Xylulose 5-phosphate; CO; D-Glycerate; 2-Oxoadipate; D-Fructose 1,6-bisphosphate; Tyramine; Dimethylamine; Trimethylamine; Sulfoacetaldehyde; 2-Phospho-D-glycerate; Methanofuran; Coenzyme F420; Formylmethanofuran; O-Phospho-L-serine; S-Formylglutathione; N-Methyl-L-glutamate; Reduced coenzyme F420; Trimethylamine N-oxide; 5,6,7,8-Tetrahydromethanopterin; 5-Formyl-5,6,7,8-tetrahydromethanopterin; Methane; 3-Phosphonooxypyruvate; Coenzyme M; 2-(Methylthio)ethanesulfonate; 5,10-Methenyltetrahydromethanopterin; L-Malyl-CoA; 5,10-Methylenetetrahydromethanopterin; 5-Methyl-5,6,7,8-tetrahydromethanopterin; Coenzyme B; 5-Amino-6-(1-D-ribitylamino)uracil; Coenzyme M 7-mercaptoheptanoylthreonine-phosphate heterodisulfide; 3-Sulfopyruvate; D-arabino-Hex-3-ulose 6-phosphate; (2R)-O-Phospho-3-sulfolactate; (2R)-3-Sulfolactate; S-(Hydroxymethyl)glutathione; (R)-(Homo)2-citrate; 2-Oxopimelate; 2-Oxosuberate; 7-Oxoheptanoic acid; 7-Mercaptoheptanoic acid; 7-Mercaptoheptanoylthreonine; (-)-threo-Iso(homo)2-citrate; (R)-(Homo)3-citrate; (-)-threo-Iso(homo)3-citrate; 5-Methyl-H4SPT; Tetrahydrosarcinapterin; Coenzyme F420-3; Coenzyme F420-1; Coenzyme F420-0; 7,8-Didemethyl-8-hydroxy-5-deazariboflavin; (2S)-Lactyl-2-diphospho-5'-guanosine; (2S)-2-Phospholactate; cis-(Homo)2-aconitate; cis-(Homo)3-aconitate; gamma-Glutamyltyramine; (5-Formylfuran-3-yl)methyl phosphate; [5-(Aminomethyl)furan-3-yl]methyl phosphate; [5-(Aminomethyl)furan-3-yl]methyl diphosphate; (4-{4-[2-(gamma-L-Glutamylamino)ethyl]phenoxymethyl}furan-2-yl)methanamine; 5-Amino-5-(4-hydroxybenzyl)-6-(D-ribitylimino)-5,6-dihydrouracil; Dehydro coenzyme F420-0; Enolpyruvoyl-2-diphospho-5'-guanosine

This pathway is Methane metabolism - Mycolicibacterium vanbaalenii.
KEGG pathway mva00680
Class: Metabolism > Energy metabolism

Methane is metabolized principally by methanotrophs and methanogens in the global carbon cycle. Methanotrophs consume methane as the only source of carbon, while methanogens produce methane as a metabolic byproduct. Methylotrophs, which are microorganisms that can obtain energy for growth by oxidizing one-carbon compounds, such as methanol and methane, are situated between methanotrophs and methanogens. Methanogens can obtain energy for growth by converting a limited number of substrates to methane under anaerobic conditions. Three types of methanogenic pathways are known: CO2 to methane, methanol to methane, and acetate to methane. Methanogens use 2-mercaptoethanesulfonate (CoM; coenzyme M) as the terminal methyl carrier in methanogenesis and have four enzymes for CoM biosynthesis. Coenzyme B-Coenzyme M heterodisulfide reductase (Hdr), requiring for the final reaction steps of methanogenic pathway, is divided into two types: cytoplasmic HdrABC in most methanogens and membrane-bound HdrED in Methanosarcina species. In methanotrophs and methyltrophs methane is oxidized to form formaldehyde, which is at the diverging point for further oxidation to CO2 for energy source and assimilation for biosynthesis. There are three pathways that convert formaldehyde to C2 or C3 compounds: serine pathway, ribulose monophosphate pathway, and xylulose monophosphate pathway. The first two pathways are found in prokaryotes and the third is found in yeast. As a special case of methylotrophs, various amines can be used as carbon sources in trimethylamine metabolism.

[Modules complete in this genome]
  Serine biosynthesis, glycerate-3P => serine (M00020)

[Related pathways]
  Glycolysis / Gluconeogenesis; Pentose phosphate pathway; Glycine, serine and threonine metabolism; Lysine biosynthesis; Glyoxylate and dicarboxylate metabolism; Other carbon fixation pathways; Riboflavin metabolism; Folate biosynthesis; Nitrogen metabolism; Sulfur metabolism
